# Sulfur relay system - Neisseria dentiae
KEGG pathway ndn04122
Organism: Neisseria dentiae (Prokaryotes > Bacteria > Betaproteobacteria > Neisseria)
Genes are placed on KEGG's reference pathway by orthology. The organism may not use every step.
Class: Genetic Information Processing > Folding, sorting and degradation

Ubiquitin and ubiquitin-like proteins (Ubls) are signalling messengers that control many cellular functions, such as cell proliferation, apoptosis, and DNA repair. It is suggested that Ub-protein modification evolved from prokaryotic sulfurtransfer systems. Molybdenum cofactor (Moco) and thiamin are sulfur-containing cofactors whose biosynthesis includes a key sulfur transfer step that uses unique sulfur carrier proteins, MoaD and ThiS. Ubiquitin, MoaD, and ThiS are all structurally related proteins whose C-termini are activated through adenylation by homologous E1-like enzymes. s2T biosynthesis may share similar chemistry with Moco and thiamin synthesis. In Saccharomyces cerevisiae, Urm1 and Uba4 function as part of a ubl protein conjugation system, though they have sequence homology to bacterial sulfur-transfer enzymes and the ability to function in sulfur transfer.

Interactions and regulation (reference wiring, genes placed by orthology):
- iscS activates H3L92_05705 [tusA].
- H3L92_03620 [moaD] binds H3L92_02365 [moeB].
- H3L92_03620 [moaD] activates H3L92_03625 [MOCS2B].
- iscS activates H3L92_02365 [moeB].

Genes:
- iscS (H3L92_06525): IscS subfamily cysteine desulfurase [K04487; EC 2.8.1.7]
- H3L92_05705: sulfurtransferase TusA family protein [K04085; EC 2.8.1.-]
- mnmA (H3L92_06925): tRNA 2-thiouridine(34) synthase MnmA [K00566; EC 2.8.1.13]
- H3L92_03625: molybdenum cofactor biosynthesis protein MoaE [K03635; EC 2.8.1.12]
- moaA (H3L92_09125): GTP 3',8-cyclase MoaA [K03639; EC 4.1.99.22]
- H3L92_03620: MoaD/ThiS family protein [K03636]
- H3L92_02365: HesA/MoeB/ThiF family protein [K21029; EC 2.7.7.80]
- moaC (H3L92_02370): cyclic pyranopterin monophosphate synthase MoaC [K03637; EC 4.6.1.17]
- mog (H3L92_02140): molybdopterin adenylyltransferase [K03831; EC 2.7.7.75]
